# Chromatin organisation > histone chaperone activities > histone chaperone (NASP)

Organism: Brassica oleracea
Source: MapMan bin assignment (PLAZA 5.0)

Genes assigned to this bin (2):
- BolC3t20224H
- BolC1t00211H

Identifier: 12.2.5
Parent bin: Chromatin organisation > histone chaperone activities
